A KEGG organism pathway
Organism: Candidatus Nitrososphaera gargensis (Prokaryotes > Archaea > Nitrososphaerota > Nitrososphaera)
Genes are placed on KEGG's reference pathway by orthology. The organism may not use every step.

## Reactions
  L-Tyrosine <=> 3-(4-Hydroxyphenyl)pyruvate. L-Tyrosine + 2-Oxoglutarate <=> 3-(4-Hydroxyphenyl)pyruvate + L-Glutamate (R00734, EC 2.6.1.1, 2.6.1.9). Catalysed by aspartate aminotransferase: aspC (Ngar_c16330); histidinol-phosphate aminotransferase: hisC (Ngar_c30670).
  Prephenate => 3-(4-Hydroxyphenyl)pyruvate. Prephenate + NAD+ <=> 3-(4-Hydroxyphenyl)pyruvate + CO2 + NADH + H+ (R01728, EC 1.3.1.12). Catalysed by prephenate dehydrogenase: Ngar_c16340.

Name of this pathway: Novobiocin biosynthesis - Candidatus Nitrososphaera gargensis
KEGG pathway nga00401
Class: Metabolism > Biosynthesis of other secondary metabolites
